SYT4
Organism: Homo sapiens

Predicted complexes listed under this subunit:
GRN, SYT4 [hu.MAP2]
GRN, CTSO, SYT4 [hu.MAP2]
PSAP, GRN, SYT4 [hu.MAP3]
GRN, CD68, CTSO, RAPGEF6, SYT4 [hu.MAP2]
NAPSA, PSAP, GRN, CTSO, SPACA4, SYT4 [hu.MAP3]